# Pbr029701.1 targets

Organism: Pyrus bretschneideri
Source: PlantRegMap
Method: promoter scan with the factor's binding motif, no further support

Genes with the motif in their promoter (555):
Pbr000015.1, Pbr000021.1, Pbr000136.1, Pbr000137.1, Pbr000276.2, Pbr000286.1, Pbr000352.3, Pbr000420.1, Pbr000504.1, Pbr000524.1, Pbr000530.1, Pbr000727.1, Pbr000795.1, Pbr000823.1, Pbr000868.1, Pbr001039.1, Pbr001063.1, Pbr001079.1, Pbr001102.1, Pbr001246.1, Pbr001252.1, Pbr001276.1, Pbr001292.1, Pbr001320.1, Pbr001420.1,
Pbr001423.1, Pbr001735.1, Pbr001887.1, Pbr002121.1, Pbr002135.1, Pbr002193.1, Pbr002319.1, Pbr002339.1, Pbr002357.1, Pbr002534.1, Pbr002629.1, Pbr002657.1, Pbr002727.1, Pbr002795.1, Pbr002831.1, Pbr003147.1, Pbr003247.1, Pbr003307.1, Pbr003356.1, Pbr003388.1, Pbr003547.1, Pbr003644.1, Pbr003678.1, Pbr003690.1, Pbr003714.1,
Pbr003780.1, Pbr003859.1, Pbr003864.1, Pbr003866.1, Pbr003933.1, Pbr003976.1, Pbr004104.1, Pbr004166.1, Pbr004467.1, Pbr004734.1, Pbr004739.1, Pbr004788.1, Pbr004790.1, Pbr004890.1, Pbr005036.1, Pbr005046.1, Pbr005209.1, Pbr005389.1, Pbr005412.1, Pbr005419.1, Pbr005529.2, Pbr005593.1, Pbr005644.1, Pbr005663.1, Pbr005676.1,
Pbr005688.1, Pbr005689.1, Pbr005752.2, Pbr005789.1, Pbr006056.1, Pbr006125.1, Pbr006141.1, Pbr006169.1, Pbr006178.1, Pbr006215.1, Pbr006223.1, Pbr006315.1, Pbr006449.1, Pbr006486.1, Pbr006570.1, Pbr006579.1, Pbr006654.1, Pbr006673.1, Pbr006689.1, Pbr006720.1, Pbr006814.1, Pbr006878.1, Pbr006941.1, Pbr006950.1, Pbr007116.1,
Pbr007147.1, Pbr007164.1, Pbr007169.1, Pbr007197.1, Pbr007235.1, Pbr007369.1, Pbr007370.1, Pbr007491.1, Pbr007542.1, Pbr007634.1, Pbr007667.1, Pbr007777.1, Pbr007878.1, Pbr008293.1, Pbr008682.1, Pbr008797.1, Pbr008855.1, Pbr008857.1, Pbr009024.1, Pbr009267.1, Pbr009268.1, Pbr009433.1, Pbr009467.1, Pbr009481.1, Pbr009520.1,
Pbr009523.1, Pbr009524.1, Pbr009571.1, Pbr009587.1, Pbr009667.1, Pbr009679.1, Pbr009811.1, Pbr009902.1, Pbr009913.1, Pbr010332.1, Pbr010371.1, Pbr010531.1, Pbr010635.1, Pbr010650.3, Pbr010695.1, Pbr010855.1, Pbr010958.1, Pbr011336.1, Pbr011378.1, Pbr011405.1, Pbr011408.1, Pbr011411.1, Pbr011469.1, Pbr011657.1, Pbr011958.2,
Pbr012115.1, Pbr012125.1, Pbr012204.1, Pbr012380.1, Pbr012507.1, Pbr012539.1, Pbr012553.1, Pbr012649.1, Pbr012656.1, Pbr012661.1, Pbr012754.1, Pbr012782.1, Pbr012862.1, Pbr012907.1, Pbr013045.1, Pbr013076.1, Pbr013098.1, Pbr013198.1, Pbr013365.1, Pbr013394.1, Pbr013403.1, Pbr013453.1, Pbr013598.1, Pbr013736.1, Pbr013752.1,
Pbr013807.1, Pbr013887.2, Pbr013906.1, Pbr013972.1, Pbr013975.1, Pbr013985.1, Pbr014194.1, Pbr014411.1, Pbr014441.1, Pbr014483.1, Pbr014611.1, Pbr014667.1, Pbr014807.1, Pbr014834.1, Pbr014918.1, Pbr014941.1, Pbr014951.1, Pbr014990.1, Pbr015143.1, Pbr015164.1, Pbr015190.1, Pbr015197.1, Pbr015249.1, Pbr015480.2, Pbr015490.1,
Pbr015543.1, Pbr015561.1, Pbr015711.1, Pbr015818.1, Pbr015827.1, Pbr015906.1, Pbr015909.1, Pbr015938.1, Pbr015975.1, Pbr015993.1, Pbr016047.1, Pbr016059.1, Pbr016179.1, Pbr016224.1, Pbr016268.1, Pbr016358.2, Pbr016482.1, Pbr016830.1, Pbr017006.1, Pbr017193.1, Pbr017211.1, Pbr017220.1, Pbr017552.1, Pbr017569.1, Pbr017570.1,
Pbr017659.1, Pbr017661.1, Pbr017700.1, Pbr017785.1, Pbr017786.1, Pbr017854.1, Pbr017889.1, Pbr017964.1, Pbr017974.1, Pbr018052.1, Pbr018077.1, Pbr018135.1, Pbr018167.1, Pbr018189.1, Pbr018373.1, Pbr018463.1, Pbr018465.1, Pbr018495.1, Pbr018563.2, Pbr018718.1, Pbr018758.1, Pbr018761.1, Pbr018816.1, Pbr018834.1, Pbr018870.1,
Pbr018928.1, Pbr019022.1, Pbr019085.1, Pbr019108.1, Pbr019241.1, Pbr019372.1, Pbr019475.1, Pbr019510.1, Pbr019511.3, Pbr019528.1, Pbr019742.1, Pbr019793.1, Pbr019915.1, Pbr019989.1, Pbr019991.1, Pbr020007.1, Pbr020039.1, Pbr020043.1, Pbr020093.1, Pbr020121.1, Pbr020127.1, Pbr020157.1, Pbr020161.1, Pbr020199.2, Pbr020203.1,
Pbr020214.1, Pbr020224.1, Pbr020258.1, Pbr020285.1, Pbr020293.1, Pbr020327.1, Pbr020357.1, Pbr020400.1, Pbr020480.1, Pbr020564.1, Pbr020573.1, Pbr020581.1, Pbr020631.1, Pbr020713.1, Pbr020813.1, Pbr021120.1, Pbr021226.1, Pbr021227.1, Pbr021275.1, Pbr021493.1, Pbr021639.1, Pbr021658.1, Pbr021781.1, Pbr021832.2, Pbr021973.1,
Pbr021993.1, Pbr022029.1, Pbr022075.1, Pbr022333.1, Pbr022446.1, Pbr022497.1, Pbr022860.1, Pbr022871.1, Pbr022894.1, Pbr022903.1, Pbr022919.1, Pbr023048.1, Pbr023070.1, Pbr023152.1, Pbr023215.1, Pbr023431.1, Pbr023912.1, Pbr024000.1, Pbr024145.1, Pbr024366.2, Pbr024640.1, Pbr024771.1, Pbr024794.1, Pbr024858.1, Pbr024917.1,
Pbr024944.1, Pbr024996.1, Pbr024997.1, Pbr025027.1, Pbr025040.1, Pbr025127.1, Pbr025136.1, Pbr025214.1, Pbr025241.1, Pbr025256.1, Pbr025381.1, Pbr025419.1, Pbr025497.1, Pbr025738.1, Pbr025746.1, Pbr025827.1, Pbr025867.1, Pbr026168.1, Pbr026453.1, Pbr026485.1, Pbr026563.1, Pbr026636.1, Pbr026719.1, Pbr026788.1, Pbr026964.1,
Pbr027282.1, Pbr027292.1, Pbr027341.1, Pbr027422.1, Pbr027511.1, Pbr027534.1, Pbr027550.1, Pbr027713.1, Pbr027731.1, Pbr027777.2, Pbr027785.1, Pbr027857.1, Pbr027964.1, Pbr027977.1, Pbr028189.1, Pbr028331.1, Pbr028469.1, Pbr028807.1, Pbr028827.1, Pbr028837.1, Pbr028936.1, Pbr028990.2, Pbr029058.1, Pbr029107.1, Pbr029109.1,
Pbr029169.1, Pbr029358.1, Pbr029381.1, Pbr029451.1, Pbr029505.1, Pbr029535.1, Pbr029701.1, Pbr029709.1, Pbr029714.1, Pbr029720.1, Pbr029789.1, Pbr029832.1, Pbr029858.1, Pbr029865.1, Pbr029871.1, Pbr029887.1, Pbr029984.1, Pbr030380.1, Pbr030408.1, Pbr030422.1, Pbr030493.1, Pbr030619.1, Pbr030622.1, Pbr030680.1, Pbr030735.1,
Pbr030748.1, Pbr030798.1, Pbr031040.1, Pbr031054.2, Pbr031085.1, Pbr031193.1, Pbr031215.1, Pbr031228.1, Pbr031243.1, Pbr031251.1, Pbr031446.1, Pbr031556.1, Pbr031681.1, Pbr031875.1, Pbr032133.1, Pbr032169.1, Pbr032394.1, Pbr032514.1, Pbr032632.1, Pbr032718.1, Pbr032819.1, Pbr033022.1, Pbr033046.1, Pbr033122.1, Pbr033184.1,
Pbr033451.1, Pbr033616.1, Pbr033729.1, Pbr033942.1, Pbr033994.1, Pbr034007.1, Pbr034016.1, Pbr034146.1, Pbr034197.1, Pbr034256.1, Pbr034293.1, Pbr034351.1, Pbr034490.1, Pbr034562.1, Pbr034772.1, Pbr034792.1, Pbr034826.1, Pbr034886.1, Pbr034910.1, Pbr035034.1, Pbr035049.1, Pbr035084.1, Pbr035176.1, Pbr035583.1, Pbr035588.1,
Pbr035611.1, Pbr035645.1, Pbr035649.1, Pbr035694.1, Pbr035845.1, Pbr035927.1, Pbr036052.1, Pbr036117.1, Pbr036120.1, Pbr036263.1, Pbr036386.1, Pbr036461.1, Pbr036578.1, Pbr036775.1, Pbr036795.1, Pbr036797.1, Pbr036880.1, Pbr036957.1, Pbr037085.1, Pbr037113.1, Pbr037237.1, Pbr037252.1, Pbr037270.1, Pbr037318.1, Pbr037445.1,
Pbr037609.1, Pbr037775.1, Pbr037885.1, Pbr037900.1, Pbr037916.1, Pbr038103.1, Pbr038144.1, Pbr038151.1, Pbr038249.1, Pbr038600.1, Pbr038807.1, Pbr038847.1, Pbr038981.1, Pbr039135.1, Pbr039200.1, Pbr039225.1, Pbr039229.1, Pbr039312.1, Pbr039424.1, Pbr039499.1, Pbr039616.1, Pbr039621.1, Pbr039773.1, Pbr039801.1, Pbr039863.1,
Pbr039979.1, Pbr040017.1, Pbr040083.1, Pbr040202.1, Pbr040228.1, Pbr040231.1, Pbr040255.1, Pbr040348.1, Pbr040357.1, Pbr040392.1, Pbr040476.1, Pbr040577.1, Pbr040601.1, Pbr040657.1, Pbr040663.1, Pbr040716.4, Pbr040795.1, Pbr041037.1, Pbr041053.1, Pbr041084.1, Pbr041095.1, Pbr041174.1, Pbr041175.1, Pbr041356.1, Pbr041427.1,
Pbr041479.1, Pbr041555.1, Pbr041561.1, Pbr041637.1, Pbr041652.1, Pbr041697.1, Pbr041702.1, Pbr041825.1, Pbr042055.1, Pbr042102.1, Pbr042140.1, Pbr042244.1, Pbr042280.1, Pbr042282.1, Pbr042295.1, Pbr042303.1, Pbr042338.1, Pbr042390.1, Pbr042651.1, Pbr042656.1, Pbr042682.1, Pbr042686.1, Pbr042728.1, Pbr042733.1, Pbr042751.1,
Pbr042784.1, Pbr042866.1, Pbr042903.1, Pbr042910.1, Pbr042911.1
